Receptor: Os11g0157200
Organism: Oryza sativa Japonica Group

Ligands in cell-cell communication lists:
1. Os03g0130300: listed by PlantPhoneDB; from orthologs